Lysine biosynthesis in Phaeodactylum tricornutum (strain CCAP 1055/1)
Subsystem of Path2Models BMID000000140419, a genome-scale metabolic model of Phaeodactylum tricornutum (strain CCAP 1055/1). It holds 10 reactions and 7 genes.
The model assigns no subsystems; reactions are grouped by the KEGG pathway of their KEGG reaction, so a group may be only a fragment of its pathway. Arrows are two-way because the pipeline did not curate directions.

1. ATP:L-aspartate 4-phosphotransferase, EC 2.7.2.4
   ATP + L-aspartate(1-) ⇌ 4-phosphonato-L-aspartic acid(2-) + ADP  (intracellular)
   Genes: PHATRDRAFT_22113 or PHATRDRAFT_47956

2. L-homoserine:NADP+ oxidoreductase, EC 1.1.1.3
   H(+) + L-aspartate 4-semialdehyde + NADPH ⇌ L-homoserine zwitterion + NADP(+)  (intracellular)
   Genes: PHATRDRAFT_22113

3. L-Homoserine:NAD+ oxidoreductase, EC 1.1.1.3
   H(+) + NADH(2-) + L-aspartate 4-semialdehyde ⇌ L-homoserine zwitterion + NAD(+)  (intracellular)
   Genes: PHATRDRAFT_22113

4. 2,3,4,5-Tetrahydrodipicolinate:NAD+ oxidoreductase, EC 1.3.1.26
   H(+) + NADH(2-) + (S)-2,3-dihydrodipicolinate ⇌ (S)-2,3,4,5-tetrahydrodipicolinate(2-) + NAD(+)  (intracellular)
   Genes: PHATRDRAFT_4025

5. N6-(L-1,3-Dicarboxypropyl)-L-lysine:NAD+ oxidoreductase (L-lysine-forming), EC 1.5.1.7
   H2O + L-saccharopine + NAD(+) ⇌ H(+) + NADH(2-) + 2-oxoglutarate + L-lysinium(1+)  (intracellular)
   Genes: LKRSDH

6. LL-2,6-diaminoheptanedioate:2-oxoglutarate aminotransferase, EC 2.6.1.83
   H(+) + H2O + (S)-2,3,4,5-tetrahydrodipicolinate(2-) + L-glutamate ⇌ 2-oxoglutarate + (2S,6S)-2,6-diaminopimelic acid dizwitterion  (intracellular)
   Genes: PHATRDRAFT_22909

7. LL-2,6-Diaminoheptanedioate 2-epimerase, EC 5.1.1.7
   (2S,6S)-2,6-diaminopimelic acid dizwitterion ⇌ meso-2,6-diaminopimelic acid dizwitterion  (intracellular)
   Genes: PHATRDRAFT_34582

8. meso-2,6-diaminoheptanedioate carboxy-lyase (L-lysine-forming), EC 4.1.1.20
   H(+) + meso-2,6-diaminopimelic acid dizwitterion ⇌ CO(2) + L-lysinium(1+)  (intracellular)
   Genes: PHATRDRAFT_21592

9. 2,3,4,5-Tetrahydrodipicolinate:NADP+ oxidoreductase, EC 1.3.1.26
   H(+) + NADPH + (S)-2,3-dihydrodipicolinate ⇌ (S)-2,3,4,5-tetrahydrodipicolinate(2-) + NADP(+)  (intracellular)
   Genes: PHATRDRAFT_4025

10. N6-(L-1,3-Dicarboxypropyl)-L-lysine:NADP+ oxidoreductase, EC 1.5.1.10, 1.5.1.9
   H2O + L-saccharopine + NADP(+) ⇌ H(+) + allysine zwitterion + NADPH + L-glutamate  (intracellular)
   Genes: LKRSDH

Genes: PHATRDRAFT_22113, PHATRDRAFT_47956, PHATRDRAFT_22909, PHATRDRAFT_4025, PHATRDRAFT_34582, PHATRDRAFT_21592, LKRSDH